Fructose and mannose metabolism - Globicephala melas (long-finned pilot whale)
KEGG pathway gmf00051
Organism: Globicephala melas (long-finned pilot whale) (Eukaryotes > Animals > Mammals > Artiodactyla)
Genes are placed on KEGG's reference pathway by orthology. The organism may not use every step.
Class: Metabolism > Carbohydrate metabolism

GDP-Man biosynthesis, Man => GDP-Man (module M01015, complete in this genome):
Step 1: D-Mannose => D-Mannose 6-phosphate. ATP + D-Mannose <=> ADP + D-Mannose 6-phosphate (R01326, EC 2.7.1.1). Catalysed by hexokinase: HK3 (115847225), HK1 (115856313), HKDC1 (115856314), HK2 (115864151).
Step 2: D-Mannose 6-phosphate <=> D-Mannose 1-phosphate (R01818, EC 5.4.2.8). Catalysed by phosphomannomutase: PMM1 (115852739), PMM2 (115867631).
Step 3: D-Mannose 1-phosphate => GDP-mannose. GTP + D-Mannose 1-phosphate <=> Diphosphate + GDP-mannose (R00885, EC 2.7.7.13). Catalysed by mannose-1-phosphate guanylyltransferase: GMPPA (115843504), GMPPB (115858869).

GDP-L-Fuc biosynthesis, GDP-Man => GDP-L-Fuc (module M01016, complete in this genome):
Step 1: GDP-mannose => GDP-4-dehydro-6-deoxy-D-mannose. GDP-mannose <=> GDP-4-dehydro-6-deoxy-D-mannose + H2O (R00888, EC 4.2.1.47). Catalysed by GDPmannose 4,6-dehydratase: GMDS (115866227).
Step 2: GDP-4-dehydro-6-deoxy-D-mannose => GDP-L-fucose. GDP-L-fucose + NADP+ <=> GDP-4-dehydro-6-deoxy-D-mannose + NADPH + H+ (R05692, EC 1.1.1.271). Catalysed by GDP-L-fucose synthase: GFUS (115863357).

Further reactions:
* D-Fructose 6-phosphate <=> D-Mannose 6-phosphate. D-Mannose 6-phosphate <=> D-Fructose 6-phosphate (R00772, EC 5.3.1.8). Catalysed by mannose-6-phosphate isomerase: MPI (115862793).
* D-Fructose => D-Fructose 6-phosphate. ATP + D-Fructose <=> ADP + D-Fructose 6-phosphate (R00760, EC 2.7.1.1). Catalysed by hexokinase: HK3, HK1, HKDC1, HK2.
* D-Fructose 6-phosphate => D-Fructose 1,6-bisphosphate. ATP + D-Fructose 6-phosphate <=> ADP + D-Fructose 1,6-bisphosphate (R00756, EC 2.7.1.11). Catalysed by 6-phosphofructokinase 1: PFKM (115841388), PFKL (115841540), PFKP (115864535).
* D-Fructose 1,6-bisphosphate => D-Fructose 6-phosphate. D-Fructose 1,6-bisphosphate + H2O <=> D-Fructose 6-phosphate + Orthophosphate (R00762, EC 3.1.3.11). Catalysed by fructose-1,6-bisphosphatase I: FBP2 (115840241), FBP1 (115840243).
* D-Fructose 1,6-bisphosphate <=> D-Glyceraldehyde 3-phosphate. D-Fructose 1,6-bisphosphate <=> Glycerone phosphate + D-Glyceraldehyde 3-phosphate (R01068, EC 4.1.2.13). Catalysed by fructose-bisphosphate aldolase, class I: ALDOB (115838707), ALDOC (115856059), ALDOA (115861170).
* D-Glyceraldehyde 3-phosphate <=> Glycerone phosphate (R01015, EC 5.3.1.1). Catalysed by triosephosphate isomerase (TIM): TPI1 (115841024).
* beta-D-Fructose 2,6-bisphosphate => D-Fructose 6-phosphate. beta-D-Fructose 2,6-bisphosphate + H2O <=> D-Fructose 6-phosphate + Orthophosphate (R00763, EC 3.1.3.46). Catalysed by 6-phosphofructo-2-kinase / fructose-2,6-biphosphatase 3: PFKFB3 (115842211); fructose-2,6-bisphosphatase: TIGAR (115841068); 6-phosphofructo-2-kinase / fructose-2,6-biphosphatase 1: PFKFB1 (115849823); 6-phosphofructo-2-kinase / fructose-2,6-biphosphatase 2: PFKFB2 (115861775); 6-phosphofructo-2-kinase / fructose-2,6-biphosphatase 4: PFKFB4 (115858816).
* D-Fructose => D-Fructose 1-phosphate. ATP + D-Fructose <=> ADP + D-Fructose 1-phosphate (R00866, EC 2.7.1.3). Catalysed by ketohexokinase: KHK (115854221).
* D-Fructose 1-phosphate <=> Glycerone phosphate + D-Glyceraldehyde (R02568, EC 4.1.2.13). Catalysed by fructose-bisphosphate aldolase, class I: ALDOB, ALDOC, ALDOA.
* D-Glyceraldehyde => D-Glyceraldehyde 3-phosphate. ATP + D-Glyceraldehyde <=> ADP + D-Glyceraldehyde 3-phosphate (R01059, EC 2.7.1.28). Catalysed by triose/dihydroxyacetone kinase / FAD-AMP lyase (cyclizing): TKFC (115840673).
* beta-D-Fructose 2,6-bisphosphate => beta-D-Fructose 6-phosphate. beta-D-Fructose 2,6-bisphosphate + H2O <=> beta-D-Fructose 6-phosphate + Orthophosphate (R02731, EC 3.1.3.46). Catalysed by 6-phosphofructo-2-kinase / fructose-2,6-biphosphatase 3: PFKFB3; fructose-2,6-bisphosphatase: TIGAR.
* D-Sorbitol <=> D-Fructose. D-Sorbitol + NAD+ <=> D-Fructose + NADH + H+ (R00875, EC 1.1.1.14). Catalysed by L-iditol 2-dehydrogenase: SORD (115845197).
* D-Sorbitol <=> alpha-D-Glucose. D-Sorbitol + NADP+ <=> alpha-D-Glucose + NADPH + H+ (R01787, EC 1.1.1.21). Catalysed by aldehyde reductase: AKR1B1 (115851699).
* L-Fucose 1-phosphate <=> GDP-L-fucose. GTP + L-Fucose 1-phosphate <=> Diphosphate + GDP-L-fucose (R01951, EC 2.7.7.30). Catalysed by fucose-1-phosphate guanylyltransferase: FPGT (115858271).
* L-Fucose => L-Fucono-1,5-lactone. L-Fucose + NAD+ <=> L-Fucono-1,5-lactone + NADH + H+ (R08926, EC 1.1.1.122). Catalysed by D-threo-aldose 1-dehydrogenase: HSD17B14 (115862193).
* L-Fuconate => 2-Dehydro-3-deoxy-L-fuconate. L-Fuconate <=> 2-Dehydro-3-deoxy-L-fuconate + H2O (R03688, EC 4.2.1.68). Catalysed by L-fuconate dehydratase: ENOSF1 (115845028).
* alpha-L-Fucopyranose <=> beta-L-Fucopyranose (R10764, EC 5.1.3.29). Catalysed by L-fucose mutarotase: FUOM (115839794).

Modules complete in this genome:
* GDP-L-Fuc biosynthesis, GDP-Man => GDP-L-Fuc (M01016)
* GDP-Man biosynthesis, Man => GDP-Man (M01015)
* GDP-Man biosynthesis, Fru-6P => GDP-Man (M01000)
